Biosynthesis of siderophore group nonribosomal peptides - Saccharobesus litoralis
KEGG pathway cate01053
Organism: Saccharobesus litoralis (Prokaryotes > Bacteria > other Gammaproteobacteria > Saccharobesus)
Genes are placed on KEGG's reference pathway by orthology. The organism may not use every step.
Class: Metabolism > Metabolism of terpenoids and polyketides

[Reactions]
Citrate + Spermidine => N-Citryl-spermidine. Spermidine + Citrate + ATP <=> N-Citryl-spermidine + AMP + Diphosphate (R12596, EC 6.3.2.-). Catalysed by spermidine-citrate ligase: C2869_06600.
N-Citryl-spermidine => N8,N'8-Citryl-bis(spermidine). N-Citryl-spermidine + Spermidine + ATP <=> N8,N'8-Citryl-bis(spermidine) + AMP + Diphosphate (R12598, EC 6.3.2.-). Catalysed by 3,4-dihydroxybenzoyl-citryl-spermidine/N-citryl-spermidine--spermidine ligase: C2869_06595.
N1-(3,4-Dihydroxybenzoyl)-N8-citryl spermidine => N1-(3,4-Dihydroxybenzoyl)-N8,N'8-citryl-bis(spermidine). N1-(3,4-Dihydroxybenzoyl)-N8-citryl spermidine + Spermidine + ATP <=> N1-(3,4-Dihydroxybenzoyl)-N8,N'8-citryl-bis(spermidine) + AMP + Diphosphate (R12599, EC 6.3.2.-). Catalysed by 3,4-dihydroxybenzoyl-citryl-spermidine/N-citryl-spermidine--spermidine ligase: C2869_06595.

[Other genes on the map]
C2869_06580: sugar phosphate isomerase/epimerase [K15652; EC 4.2.1.118]
C2869_06590: hypothetical protein [K24110; EC 6.2.1.62]
C2869_06585: phosphopantetheine-binding protein [K24112; EC 2.-.-.-]
